MapMan bin: External stimuli response > virus > virus infection > resistance factor (BTR1)
Species: Secale cereale
Database: MapMan bin assignment (PLAZA 5.0)
Identifier: 26.11.3.2
Parent bin: External stimuli response > virus > virus infection

Genes assigned to this bin (11):
- GWHGASIY000956
- GWHGASIY004631
- GWHGASIY015520
- GWHGASIY023420
- GWHGASIY023471
- GWHGASIY028577
- GWHGASIY030615
- GWHGASIY033088
- GWHGASIY034344
- GWHGASIY036546
- GWHGASIY036552
